RNA processing > pre-mRNA splicing > U12-type-intron-specific minor spliceosome > U11/U12 small nuclear ribonucleoprotein particle (snRNP) > protein factor (U11/U12-20K)
Sequoiadendron giganteum, MapMan bin assignment (PLAZA 5.0)

Identifier: 16.2.4.2.1
Parent bin: RNA processing > pre-mRNA splicing > U12-type-intron-specific minor spliceosome > U11/U12 small nuclear ribonucleoprotein particle (snRNP)

Genes assigned to this bin (1):
- SEGI_23053
